Organism: Ceratophyllum demersum
Source: MapMan bin assignment (PLAZA 5.0)

Genes assigned to this bin (1):
- CDE04G1839

MapMan bin: Cell cycle organisation > mitosis and meiosis > chromatin condensation > condensin I complex > component CAP-D2A
Identifier: 13.3.1.2.1
Parent bin: Cell cycle organisation > mitosis and meiosis > chromatin condensation > condensin I complex
